Protein modification > phosphorylation > bifunctional protein kinase and mRNA endoribonuclease (IRE)
Lonicera japonica, MapMan bin assignment (PLAZA 5.0)

Identifier: 18.4.12
Parent bin: Protein modification > phosphorylation

Genes assigned to this bin (2):
- Lj2C501T12
- Lj4A810T53
